Oxidative Phosphorylation in Pseudovibrio hongkongensis UST20140214 015B
Subsystem of EMBL GEMs Pseudovibrio hongkongensis UST20140214 015B, a genome-scale metabolic model of Pseudovibrio hongkongensis UST20140214 015B. It holds 19 reactions and 20 genes.
The model file names no subsystems; reactions are grouped by the subsystem or pathway that their identifiers have in BiGG, VMH, KEGG or MetaCyc, so a group may be only a fragment of its pathway.

- 2 H+ [cytosol] + 0.5 O2 [cytosol] + Ubiquinol-8 [cytosol] → H2O [cytosol] + Ubiquinone-8 [cytosol] + 2 H+ [periplasm]. Cytochrome oxidase bd (ubiquinol-8: 2 protons) (periplasm), encoded by WP_068318722.1 and WP_068318723.1.
- Glycerol 3-phosphate + Ubiquinone-8 → Dihydroxyacetone phosphate + Ubiquinol-8 in the cytosol. Glycerol-3-phosphate dehydrogenase (ubiquinone-8), encoded by WP_068313564.1.
- L-Lactate + Ubiquinone-8 → Pyruvate + Ubiquinol-8 in the cytosol. L-Lactate dehydrogenase (ubiquinone) (EC 1.1.2.3), encoded by WP_068313093.1.
- H+ + NADH + Ubiquinone-8 → NAD+ + Ubiquinol-8 in the cytosol. NADH dehydrogenase (ubiquinone-8 ), encoded by WP_068316313.1.
- H+ + NADPH + Ubiquinone-8 → NADP+ + Ubiquinol-8 in the cytosol. NADPH Quinone Reductase (Ubiquinone-8), encoded by WP_068312649.1.
- NAD+ + NADPH → NADH + NADP+ in the cytosol. NAD transhydrogenase (EC 1.6.1.3), encoded by WP_068310410.1 and WP_068310412.1.
- 5 H+ + 3 NADH + Nitrite → 2 H2O + 3 NAD+ + Ammonium in the cytosol. Nitrite Reductase (NADH) (EC 1.7.1.4), encoded by WP_068313666.1 and WP_068313669.1.
- H+ + NADPH + Ubiquinone → NADP+ + Ubiquinol in the cytosol. QRr, encoded by WP_068313402.1.
- Ubiquinol-8 [cytosol] + Tetrathionate [periplasm] → Ubiquinone-8 [cytosol] + 2 H+ [periplasm] + 2 Thiosulfate [periplasm]. Tetrathionate Dehydrogenase ubiquinone 8  periplasm, no gene assigned.
- NADH [cytosol] + NADP+ [cytosol] + 2 H+ [extracellular space] → 2 H+ [cytosol] + NAD+ [cytosol] + NADPH [cytosol]. NAD(P) transhydrogenase (EC 1.6.1.1), encoded by WP_068310410.1 and WP_068310412.1.
- NADH [cytosol] + NADP+ [cytosol] + 2 H+ [periplasm] → 2 H+ [cytosol] + NAD+ [cytosol] + NADPH [cytosol]. NAD(P) transhydrogenase (periplasm) (EC 1.6.1.1), encoded by WP_068310410.1 and WP_068310412.1.
- 2-Demethylmenaquinol 8 [cytosol] + H+ [extracellular space] + Trimethylamine N-oxide [extracellular space] → 2-Demethylmenaquinone 8 [cytosol] + H2O [extracellular space] + Trimethylamine [extracellular space]. Trimethylamine N-oxide reductase (demethylmenaquinol 8), encoded by WP_068312323.1 and WP_068312326.1.
- 2-Demethylmenaquinol 8 [cytosol] + H+ [periplasm] + Trimethylamine N-oxide [periplasm] → 2-Demethylmenaquinone 8 [cytosol] + H2O [periplasm] + Trimethylamine [periplasm]. Trimethylamine N-oxide reductase (demethylmenaquinol 8) (periplasm), encoded by WP_068312323.1 and WP_068312326.1.
- H+ + NADPH + Oxidized thioredoxin → NADP+ + Reduced thioredoxin in the cytosol. Thioredoxin reductase (NADPH) (EC 1.8.1.9), encoded by WP_068310608.1 or WP_068315165.1 or (WP_068310608.1 and WP_068315165.1) or (WP_068311459.1 and WP_068315165.1).
- 2 H+ [cytosol] + 2 Ferricytochrome c [cytosol] + Ubiquinol [cytosol] → 2 H+ [extracellular space] + 2 Ferrocytochrome c C42H53FeN8O6S2 [cytosol] + Ubiquinone [cytosol]. CYO1a, no gene assigned.
- 0.5 O2 + 2 Ferrocytochrome c C42H53FeN8O6S2 → H2O + 2 Ferricytochrome c in the cytosol. CYO1b, encoded by WP_068318583.1 and WP_068318584.1 and WP_068318587.1 and WP_082734020.1.
- L-Lactate + Menaquinone 8 → Menaquinol 8 + Pyruvate in the cytosol. L-Lactate dehydrogenase (menaquinone) (EC 1.1.2.3), encoded by WP_068313093.1.
- Menaquinol 8 [cytosol] + H+ [extracellular space] + Trimethylamine N-oxide [extracellular space] → Menaquinone 8 [cytosol] + H2O [extracellular space] + Trimethylamine [extracellular space]. Trimethylamine N-oxide reductase (menaquinol 8), encoded by WP_068312323.1 and WP_068312326.1.
- Menaquinol 8 [cytosol] + H+ [periplasm] + Trimethylamine N-oxide [periplasm] → Menaquinone 8 [cytosol] + H2O [periplasm] + Trimethylamine [periplasm]. Trimethylamine N-oxide reductase (menaquinol 8) (periplasm), encoded by WP_068312323.1 and WP_068312326.1.

Genes: WP_068318583.1, WP_068318584.1, WP_068318587.1, WP_082734020.1, WP_068318722.1, WP_068318723.1, WP_068313564.1, WP_068313093.1, WP_068316313.1, WP_068312649.1, WP_068310410.1, WP_068310412.1, WP_068313666.1, WP_068313669.1, WP_068313402.1, WP_068312323.1, WP_068312326.1, WP_068310608.1, WP_068315165.1, WP_068311459.1